Biofilm formation - Pseudomonas aeruginosa - Pseudomonas fulva
KEGG pathway pfv02025
Organism: Pseudomonas fulva (Prokaryotes > Bacteria > other Gammaproteobacteria > Pseudomonas)
The steps and any description are KEGG's general ones. This genome's genes are matched to them by orthology.
Class: Cellular Processes > Cellular community - prokaryotes

## Interactions and regulation (reference wiring, genes placed by orthology)
* Key: -> activation, -| inhibition, => induced expression, =| repressed expression, --- binding, -+- dissociation, ..> indirect effect, -/- lost interaction, ... state change.
* the complex of Psefu_0327 [chpC] + Psefu_0322 [pilI] + Psefu_0323 [pilJ] + Psefu_0325 [chpA] -> Psefu_0321 [pilH]; Psefu_0320 [pilG] (phosphorylation)
* Psefu_0320 [pilG] -> Psefu_1263 [adenylate cyclase]/Psefu_1992 [adenylate cyclase]
* Psefu_1263 [adenylate cyclase]/Psefu_1992 [adenylate cyclase] is linked to Psefu_0609 [crp]/Psefu_4263 [crp] via 3',5'-Cyclic AMP
* Psefu_0609 [crp]/Psefu_4263 [crp] =| Psefu_3089 [flrA]
* Psefu_0321 [pilH] -| Psefu_1263 [adenylate cyclase]/Psefu_1992 [adenylate cyclase]
* Psefu_2689 [sagS] -> Psefu_1929 [hptB] (phosphorylation)
* Psefu_1929 [hptB] -> Psefu_1928 [hsbR] (phosphorylation)
* Psefu_1928 [hsbR] -| Psefu_1927 [hsbA] (phosphorylation)
* Psefu_1927 [hsbA] -| Psefu_3035 [flgM]/Psefu_3110 [flgM]
* Psefu_3035 [flgM]/Psefu_3110 [flgM] -| Psefu_1943 [fliA]/Psefu_3028 [fliA]
* Psefu_2585 [two-component system, sensor histidine kinase] -> Psefu_1929 [hptB] (phosphorylation)
* Psefu_3445 [ladS] -> Psefu_1486 [barA]
* Psefu_1486 [barA] -> Psefu_2432 [uvrY] (phosphorylation)
* Psefu_3124 [csrA] =| Psefu_0261 [ppkA] group (Psefu_0261 [ppkA], Psefu_0260 [stp1], Psefu_0259 [impM], Psefu_0258 [impL], Psefu_0256 [impJ], Psefu_0254 [fha1], Psefu_0253 [impA], Psefu_0252 [impB], Psefu_0251 [impC], Psefu_0250 [hcp], Psefu_0246 [impH], Psefu_0245 [vasG]); Psefu_3881 [algA]
* Psefu_3124 [csrA] -| Psefu_1316 [sadC] (indirect effect)
* the complex of Psefu_1149 [wspA] + Psefu_1150 [wspB]/Psefu_1152 [wspD] + Psefu_1153 [wspE] -> Psefu_1155 [wspR]; Psefu_1154 [wspF] (phosphorylation)
* Psefu_1154 [wspF] -| Psefu_1149 [wspA]
* Psefu_4021 [retS] -| Psefu_1486 [barA]
* 3',5'-Cyclic diGMP -> Psefu_3883 [alg44]; Psefu_4122 [fimX]
* 3',5'-Cyclic diGMP -| Psefu_3089 [flrA]
* 3',5'-Cyclic diGMP is linked to Psefu_4121 [fimW]/Psefu_1514 [fimW] (relation type not given)
* Psefu_3089 [flrA] =| Psefu_3881 [algA]

## Genes
* Psefu_0323: methyl-accepting chemotaxis sensory transducer [K02660]
* Psefu_0322: CheW protein [K02659]
* Psefu_0325: CheA signal transduction histidine kinase [K06596]
* Psefu_0327: CheW domain protein [K06598]
* Psefu_0321: response regulator receiver protein [K02658]
* Psefu_0320: response regulator receiver protein [K02657]
* Psefu_1263: adenylate/guanylate cyclase with Chase sensor [K01768; EC 4.6.1.1]
* Psefu_1992: adenylate/guanylate cyclase [K01768; EC 4.6.1.1]
* Psefu_4155: Calcineurin phosphoesterase domain protein [K03651; EC 3.1.4.53]
* Psefu_0609: transcriptional regulator, Crp/Fnr family [K10914]
* Psefu_4263: transcriptional regulator, Crp/Fnr family [K10914]
* Psefu_3089: sigma54 specific transcriptional regulator, Fis family [K10941]
* Psefu_3783: glycosyl transferase family 2 [K12990; EC 2.4.1.-]
* Psefu_0579: anthranilate synthase component I [K01657; EC 4.1.3.27]
* Psefu_0596: glutamine amidotransferase of anthranilate synthase [K01658; EC 4.1.3.27]
* Psefu_1486: multi-sensor hybrid histidine kinase [K07678; EC 2.7.13.3]
* Psefu_3445: Diverse 7TM receptor transmembrane region [K20971]
* Psefu_4021: histidine kinase A domain protein [K20972]
* Psefu_2432: two component transcriptional regulator, LuxR family [K07689]
* Psefu_3124: carbon storage regulator, CsrA [K03563]
* Psefu_2689: integral membrane sensor hybrid histidine kinase [K20973; EC 2.7.13.3]
* Psefu_2585: integral membrane sensor hybrid histidine kinase [K20974; EC 2.7.13.3]
* Psefu_1929: Hpt domain protein [K20976]
* Psefu_1928: response regulator receiver modulated protein serine/threonine phosphatase [K20977]
* Psefu_1927: Sulfate transporter/antisigma-factor antagonist STAS [K20978]
* Psefu_3035: flagellar biosynthesis anti-sigma factor protein FlgM [K02398]
* Psefu_3110: flagellar biosynthesis anti-sigma factor protein FlgM [K02398]
* Psefu_1943: RNA polymerase, sigma 28 subunit, FliA/WhiG [K02405]
* Psefu_3028: RNA polymerase, sigma 28 subunit, FliA/WhiG [K02405]
* Psefu_0261: serine/threonine protein kinase [K11912; EC 2.7.11.1]
* Psefu_0260: protein serine/threonine phosphatase [K11915; EC 3.1.3.16]
* Psefu_0259: Type VI secretion system-associated protein [K11890]
* Psefu_0258: type VI secretion protein IcmF [K11891]
* Psefu_0256: type VI secretion protein, VC_A0114 family [K11893]
* Psefu_0254: FHA domain containing protein [K11913]
* Psefu_0253: type VI secretion-associated protein, ImpA family [K11902]
* Psefu_0252: type VI secretion protein, VC_A0107 family [K11901]
* Psefu_0251: type VI secretion protein, EvpB/VC_A0108 family [K11900]
* Psefu_0250: type VI secretion system effector, Hcp1 family [K11903]
* Psefu_0246: type VI secretion protein, VC_A0111 family [K11895]
* Psefu_0245: type VI secretion ATPase, ClpV1 family [K11907]
* Psefu_1149: methyl-accepting chemotaxis sensory transducer [K13487]
* Psefu_1153: CheA signal transduction histidine kinase [K13490]
* Psefu_1150: CheW protein [K13488]
* Psefu_1152: CheW protein [K13489]
* Psefu_1154: response regulator receiver modulated CheB methylesterase [K13491; EC 3.1.1.61]
* Psefu_1155: response regulator receiver modulated diguanylate cyclase [K11444; EC 2.7.7.65]
* Psefu_1316: diguanylate cyclase [K21019; EC 2.7.7.65]
* Psefu_1175: diguanylate cyclase/phosphodiesterase [K21024; EC 3.1.4.52]
* Psefu_3881: mannose-1-phosphate guanylyltransferase/mannose-6-phosphate isomerase [K16011; EC 2.7.7.13, 5.3.1.8]
* Psefu_3883: type IV pilus assembly PilZ [K19291; EC 2.4.1.33]
* Psefu_4122: response regulator receiver modulated diguanylate cyclase/phosphodiesterase with PAS/PAC sensor(s) [K21025]
* Psefu_4121: hypothetical protein [K23127]
* Psefu_1514: type IV pilus assembly PilZ [K23127]
